Organism: Homo sapiens

Predicted complexes listed under this subunit:
1. TRPC4AP, [this subunit] [hu.MAP2]
2. KDM4D, TRPC4AP, [this subunit], SMOC1 [hu.MAP2]

Subunit: CRBN